Organism: Polynucleobacter hirudinilacicola. Proteins placed by automatic annotation (unreviewed entries).

Sub-pathway: dUMP from dCTP (dUTP route)
Step 1 of 2: dCTP deaminase (EC 3.5.4.13). Genes: dcd (B6A14_00730, A0A210RZZ7)
  dCTP + H2O + H(+) = dUTP + NH4(+) [RHEA:22680]
Step 2 of 2: dUTP diphosphatase (EC 3.6.1.23). Genes: dut (B6A14_05420, A0A210RW71)
  dUTP + H2O = dUMP + diphosphate + H(+) [RHEA:10248]

Pathway: dUMP biosynthesis (pyrimidine metabolism) in Polynucleobacter hirudinilacicola.
